One subsystem of EMBL GEMs Kushneria avicenniae DSM 23439, a genome-scale metabolic model of Kushneria avicenniae DSM 23439: 33 reactions and 14 genes.
The model file names no subsystems; reactions are grouped by the subsystem or pathway that their identifiers have in BiGG, VMH, KEGG or MetaCyc, so a group may be only a fragment of its pathway.

reaction | equation | compartment | EC | gene rule | PMID
Acetyl-CoA C-acetyltransferase | 2 Acetyl-CoA <-> Acetoacetyl-CoA + CoA | cytosol | 2.3.1.9 | WP_090133188.1 | -
3-hydroxyacyl-CoA dehydrogenase (acetoacetyl-CoA) | Acetoacetyl-CoA + H+ + NADH <-> (S)-3-Hydroxybutanoyl-CoA + NAD+ | cytosol | 1.1.1.35 | WP_090132528.1 | -
3-hydroxyacyl-CoA dehydratase (3-hydroxybutanoyl-CoA) | (S)-3-Hydroxybutanoyl-CoA <-> Crotonoyl-CoA + H2O | cytosol | 4.2.1.55 | - | -
3-hydroxyacyl-CoA dehydrogenase (acetoacetyl-CoA) | (S)-3-Hydroxybutanoyl-CoA + NAD+ -> Acetoacetyl-CoA + H+ + NADH | cytosol | 1.1.1.35 | WP_090134353.1 | -
Acetyl-CoA C-acyltransferase (hexanoyl-CoA) (r) | Acetyl-CoA + Hexanoyl-CoA (n-C6:0CoA) <-> 3-Oxooctanoyl-CoA + CoA | cytosol | 2.3.1.9 | - | -
3-hydroxyacyl-CoA dehydrogenase (3-oxooctanoyl-CoA) | 3-Oxooctanoyl-CoA + H+ + NADH <-> (S)-3-Hydroxyoctanoyl-CoA + NAD+ | cytosol | 1.1.1.35 | WP_090132528.1 | -
3-hydroxyacyl-CoA dehydrogenase (3-oxooctanoyl-CoA) | (S)-3-Hydroxyoctanoyl-CoA + NAD+ -> 3-Oxooctanoyl-CoA + H+ + NADH | cytosol | 1.1.1.35 | WP_090134353.1 | -
Acetyl-CoA carboxylase | Acetyl-CoA + ATP + Bicarbonate -> ADP + H+ + Malonyl-CoA + Phosphate | cytosol | 6.4.1.2 | WP_090130224.1 and WP_090130226.1 and WP_090130386.1 and WP_090131200.1 | -
Malonyl-CoA-ACP transacylase | Acyl carrier protein + Malonyl-CoA <-> CoA + Malonyl-[acyl-carrier protein] | cytosol | 2.3.1.86 | WP_090130116.1 or (WP_019951639.1 and WP_090130116.1) | -
Fatty acid biosynthesis (n-C14:1) | Acetoacetyl-ACP + 16 H+ + 5 Malonyl-[acyl-carrier protein] + 11 NADPH -> 5 Acyl carrier protein + 5 CO2 + 6 H2O + 11 NADP+ + Cis-tetradec-7-enoyl-[acyl-carrier protein] (n-C14:1) | cytosol | - | - | -
Acetyl-CoA ACP transacylase | Acyl carrier protein + Acetyl-CoA <-> Acetyl-ACP + CoA | cytosol | 2.3.1.86 | WP_090130935.1 or WP_090131334.1 or WP_090135049.1 | -
Beta-ketoacyl-ACP synthase | Acetyl-ACP + H+ + Malonyl-[acyl-carrier protein] -> Acyl carrier protein + Acetoacetyl-ACP + CO2 | cytosol | 2.3.1.86 | WP_090130113.1 or WP_090130935.1 or WP_090131334.1 or WP_090135049.1 | -
Beta-ketoacyl-ACP synthase (2) | Acetyl-CoA + H+ + Malonyl-[acyl-carrier protein] -> Acetoacetyl-ACP + CO2 + CoA | cytosol | 2.3.1.180 | WP_090131334.1 | -
3-hydroxy-myristoyl-ACP synthesis | Dodecanoyl-ACP (n-C12:0ACP) + 2 H+ + Malonyl-[acyl-carrier protein] + NADPH -> (R)-3-Hydroxytetradecanoyl-[acyl-carrier protein] + Acyl carrier protein + CO2 + NADP+ | cytosol | - | WP_090130113.1 and WP_090130115.1 | -
Malonyl-ACP decarboxylase | H+ + Malonyl-[acyl-carrier protein] -> Acetyl-ACP + CO2 | cytosol | 4.1.1.87 | WP_090130935.1 or WP_090131334.1 | -
Acyl-CoA dehydrogenase (tetradecanoyl-CoA) | FAD + Tetradecanoyl-CoA (n-C14:0CoA) <-> FADH2 + Trans-Tetradec-2-enoyl-CoA | cytosol | 1.3.99.3 | - | -
3-cis-2-trans-enoyl-CoA isomerase | Tetradecenoyl-CoA (n-C14:1CoA) <-> Trans-Tetradec-2-enoyl-CoA | cytosol | 5.3.3.8 | WP_090134353.1 | -
3-hydroxyacyl-CoA dehydratase (3-hydroxytetradecanoyl-CoA) | (S)-3-Hydroxytetradecanoyl-CoA <-> H2O + Trans-Tetradec-2-enoyl-CoA | cytosol | 4.2.1.74 | - | -
Acyl-CoA dehydrogenase (octadecanoyl-CoA) | FAD + Stearoyl-CoA (n-C18:0CoA) <-> FADH2 + Trans-Octadec-2-enoyl-CoA | cytosol | - | - | -
3-cis-2-trans-enoyl-CoA isomerase | Octadecenoyl-CoA (n-C18:1CoA) <-> Trans-Octadec-2-enoyl-CoA | cytosol | 5.3.3.8 | WP_090134353.1 | -
3-cis-2-trans-enoyl-CoA isomerase | Hexadecenoyl-CoA (n-C16:1CoA) <-> Trans-Hexadec-2-enoyl-CoA | cytosol | 5.3.3.8 | WP_090134353.1 | -
3-hydroxyacyl-CoA dehydrogenase (3-oxohexanoyl-CoA) | 3-Oxohexanoyl-CoA + H+ + NADH <-> (S)-3-Hydroxyhexanoyl-CoA + NAD+ | cytosol | 1.1.1.35 | WP_090132528.1 | -
3-hydroxyacyl-CoA dehydrogenase (3-oxohexanoyl-CoA) | (S)-3-Hydroxyhexanoyl-CoA + NAD+ -> 3-Oxohexanoyl-CoA + H+ + NADH | cytosol | 1.1.1.35 | WP_090134353.1 | -
3-hydroxyacyl-CoA dehydrogenase (3-oxodecanoyl-CoA) | 3-Oxodecanoyl-CoA + H+ + NADH <-> (S)-3-Hydroxydecanoyl-CoA + NAD+ | cytosol | 1.1.1.35 | WP_090132528.1 | -
3-hydroxyacyl-CoA dehydrogenase (3-oxodecanoyl-CoA) | (S)-3-Hydroxydecanoyl-CoA + NAD+ -> 3-Oxodecanoyl-CoA + H+ + NADH | cytosol | 1.1.1.35 | WP_090134353.1 | -
3-hydroxyacyl-CoA dehydrogenase (3-oxododecanoyl-CoA) | 3-Oxododecanoyl-CoA + H+ + NADH <-> (S)-3-Hydroxydodecanoyl-CoA + NAD+ | cytosol | 1.1.1.35 | WP_090132528.1 | -
3-hydroxyacyl-CoA dehydrogenase (3-oxododecanoyl-CoA) | (S)-3-Hydroxydodecanoyl-CoA + NAD+ -> 3-Oxododecanoyl-CoA + H+ + NADH | cytosol | 1.1.1.35 | WP_090134353.1 | -
3-hydroxyacyl-CoA dehydrogenase (3-oxotetradecanoyl-CoA) | 3-Oxotetradecanoyl-CoA + H+ + NADH <-> (S)-3-Hydroxytetradecanoyl-CoA + NAD+ | cytosol | 1.1.1.35 | WP_090132528.1 | -
3-hydroxyacyl-CoA dehydrogenase (3-oxotetradecanoyl-CoA) | (S)-3-Hydroxytetradecanoyl-CoA + NAD+ -> 3-Oxotetradecanoyl-CoA + H+ + NADH | cytosol | 1.1.1.35 | WP_090134353.1 | -
3-hydroxyacyl-CoA dehydrogenase (3-oxohexadecanoyl-CoA) | 3-Oxohexadecanoyl-CoA + H+ + NADH <-> (S)-3-Hydroxyhexadecanoyl-CoA + NAD+ | cytosol | 1.1.1.35 | WP_090132528.1 | -
3-hydroxyacyl-CoA dehydrogenase (3-oxohexadecanoyl-CoA) | (S)-3-Hydroxyhexadecanoyl-CoA + NAD+ -> 3-Oxohexadecanoyl-CoA + H+ + NADH | cytosol | 1.1.1.35 | WP_090134353.1 | -
3-hydroxyacyl-CoA dehydrogenase (3-oxooctadecanoyl-CoA), peroxisomal | 3-Oxooctadecanoyl-CoA + H+ + NADH <-> (S)-3-Hydroxyoctadecanoyl-CoA + NAD+ | cytosol | 1.1.1.35 | WP_090132528.1 | -
3-hydroxyacyl-CoA dehydrogenase (3-oxooctadecanoyl-CoA) | (S)-3-Hydroxyoctadecanoyl-CoA + NAD+ -> 3-Oxooctadecanoyl-CoA + H+ + NADH | cytosol | 1.1.1.35 | WP_090134353.1 | -

Subsystem: Membrane Lipid Metabolism